A KEGG organism pathway
Organism: Onychostruthus taczanowskii (white-rumped snowfinch) (Eukaryotes > Animals > Birds > Passeriformes)
Derived from the reference map by orthology, which does not show that the pathway is active here.

## Interactions and regulation (reference wiring, genes placed by orthology)
* Key: -> activation, -| inhibition, => induced expression, =| repressed expression, --- binding, -+- dissociation, ..> indirect effect, -/- lost interaction, ... state change.
* TRIM25/121332463 [TRIM25] -> RIGI (ubiquitination)
* RIGI -> MAVS
* MAVS --- TRAF3; TRADD; TRAF2; TRAF6
* TRADD --- TRAF3; TANK; the complex of FADD + RIPK1
* TRAF3 --- TANK
* TRAF2 -> MAP3K7
* MAP3K7 -> NFKB1/RELA; MAPK11 group (MAPK11, MAPK12, MAPK14, MAPK13) (indirect effect)
* NFKB1/RELA => 121333061 [IFNA]; 121345277 [IFNB]; 121348166 [IL8]/121348177 [IL8]/121348179 [IL8]; 121340076 [TNF]; IL12B/121336701 [IL12A]/121335235 [IL12B]
* TRAF6 -> MAP3K1
* MAP3K1 -> NFKB1/RELA; MAPK9/MAPK10/MAPK8; MAPK11 group (indirect effect)
* CYLD/121333400 [CYLD] -| RIGI
* the complex of ATG5 + ATG12 --- RIGI; MAVS
* STING1 --- MAVS
* SIKE1 -| IKBKE
* DDX3X --- TBK1
* ADAR -| RNA
* DHX58 -| RIGI
* DHX58 -> IFIH1
* IFIH1 -> MAVS
* TKFC -| IFIH1
* ZNFX1 -> MAVS
* NLRX1 -| MAVS
* the complex of TANK + AZI2 + TBKBP1 -> IKBKG
* the complex of IKBKE + TBK1 + IKBKG -> IRF7 (phosphorylation)
* IRF7 => 121333061 [IFNA]; 121345277 [IFNB]
* FADD -> the complex of 121335473 [CASP8]/121335530 [CASP8] + CASP10
* the complex of 121335473 [CASP8]/121335530 [CASP8] + CASP10 -> the complex of CHUK + IKBKB + IKBKG (indirect effect)
* IKBKB phosphorylates NFKBIB/NFKBIA
* NFKBIB/NFKBIA -+- NFKB1/RELA

## Genes
* TKFC (121340008): triokinase/FMN cyclase isoform X1 [K00863; EC 2.7.1.28, 2.7.1.29, 4.6.1.15]
* FADD (121340228): FAS-associated death domain protein [K02373]
* NFKB1 (121346585): nuclear factor NF-kappa-B p105 subunit isoform X1 [K02580]
* NFKBIB (121339781): NF-kappa-B inhibitor beta [K02581]
* RIPK1 (121340487): receptor-interacting serine/threonine-protein kinase 1 isoform X1 [K02861; EC 2.7.11.1]
* 121340076: tumor necrosis factor superfamily, member 2 [K03156]
* TRADD (121333951): tumor necrosis factor receptor type 1-associated DEATH domain protein [K03171]
* TRAF2 (121336904): TNF receptor-associated factor 2 isoform X1 [K03173; EC 2.3.2.27]
* TRAF3 (121331801): TNF receptor-associated factor 3 isoform X1 [K03174]
* TRAF6 (121344869): TNF receptor-associated factor 6 [K03175; EC 2.3.2.27]
* 121335473: caspase-8-like [K04398; EC 3.4.22.61]
* 121335530: caspase-8-like [K04398; EC 3.4.22.61]
* CASP10 (121335317): caspase-10 isoform X1 [K04400; EC 3.4.22.63]
* MAP3K1 (121341271): mitogen-activated protein kinase kinase kinase 1 isoform X1 [K04416; EC 2.7.11.25]
* MAP3K7 (121339974): mitogen-activated protein kinase kinase kinase 7 isoform X1 [K04427; EC 2.7.11.25]
* MAPK9 (121332208): mitogen-activated protein kinase 9 isoform X1 [K04440; EC 2.7.11.24]
* MAPK10 (121339886): mitogen-activated protein kinase 10 isoform X1 [K04440; EC 2.7.11.24]
* MAPK8 (121341643): mitogen-activated protein kinase 8 isoform X1 [K04440; EC 2.7.11.24]
* MAPK11 (121336326): mitogen-activated protein kinase 11 [K04441; EC 2.7.11.24]
* MAPK12 (121336380): mitogen-activated protein kinase 12 isoform X1 [K04441; EC 2.7.11.24]
* MAPK14 (121348027): mitogen-activated protein kinase 14 isoform X1 [K04441; EC 2.7.11.24]
* MAPK13 (121348029): mitogen-activated protein kinase 13 [K04441; EC 2.7.11.24]
* CHUK (121336198): LOW QUALITY PROTEIN: inhibitor of nuclear factor kappa-B kinase subunit alpha [K04467; EC 2.7.11.10]
* NFKBIA (121334017): NF-kappa-B inhibitor alpha [K04734]
* RELA (121340600): transcription factor p65 [K04735]
* 121336701: uncharacterized protein LOC121336701 [K05406]
* TBK1 (121339472): serine/threonine-protein kinase TBK1 [K05410; EC 2.7.11.10]
* 121333061: interferon kappa-like [K05414]
* 121345277: interferon-like [K05415]
* IL12B (121332435): interleukin-12 subunit beta [K05425]
* 121335235: interleukin 12B [K05425]
* IKBKB (121346776): inhibitor of nuclear factor kappa-B kinase subunit beta [K07209; EC 2.7.11.10]
* IKBKG (121337229): NF-kappa-B essential modulator [K07210]
* IKBKE (121345534): inhibitor of nuclear factor kappa-B kinase subunit epsilon [K07211; EC 2.7.11.10]
* ATG12 (121333663): LOW QUALITY PROTEIN: ubiquitin-like protein ATG12 [K08336]
* ATG5 (121341411): autophagy protein 5 [K08339]
* 121333400: ubiquitin carboxyl-terminal hydrolase CYLD-like isoform X1 [K08601; EC 3.4.19.12]
* CYLD (121333812): ubiquitin carboxyl-terminal hydrolase CYLD isoform X1 [K08601; EC 3.4.19.12]
* IRF7 (121344835): interferon regulatory factor 7 isoform X1 [K09447]
* PIN1 (121337883): peptidyl-prolyl cis-trans isomerase NIMA-interacting 1 [K09578; EC 5.2.1.8]
* 121348166: interleukin-8 isoform X1 [K10030]
* 121348177: interleukin-8-like [K10030]
* 121348179: interleukin-8-like [K10030]
* 121332463: E3 ubiquitin/ISG15 ligase TRIM25-like [K10652; EC 2.3.2.27]
* TRIM25 (121338285): E3 ubiquitin/ISG15 ligase TRIM25 [K10652; EC 2.3.2.27]
* DDX3X (121333451): ATP-dependent RNA helicase DDX3X [K11594; EC 5.6.2.7]
* RIGI (121332691): LOW QUALITY PROTEIN: antiviral innate immune response receptor RIG-I [K12646; EC 5.6.2.6]
* IFIH1 (121335426): interferon-induced helicase C domain-containing protein 1 isoform X1 [K12647; EC 5.6.2.6]
* MAVS (121335108): mitochondrial antiviral-signaling protein [K12648]
* DHX58 (121347581): probable ATP-dependent RNA helicase DHX58 isoform X1 [K12649; EC 5.6.2.6]
* TANK (121335442): TRAF family member-associated NF-kappa-B activator [K12650]
* AZI2 (121337567): 5-azacytidine-induced protein 2 [K12651]
* TBKBP1 (121334851): TANK-binding kinase 1-binding protein [K12652]
* NLRX1 (121340884): NLR family member X1 [K12653]
* STING1 (121332374): stimulator of interferon genes protein [K12654]
* SIKE1 (121345672): suppressor of IKK-epsilon [K12656]
* ADAR (121332158): double-stranded RNA-specific adenosine deaminase isoform X1 [K12968; EC 3.5.4.37]
* ZNFX1 (121343800): NFX1-type zinc finger-containing protein 1 [K27391]

Name of this pathway: RIG-I-like receptor signaling pathway - Onychostruthus taczanowskii (white-rumped snowfinch)
KEGG pathway otc04622
Class: Organismal Systems > Immune system
